A KEGG organism pathway
Organism: Chryseobacterium indologenes (Prokaryotes > Bacteria > Bacteroidota > Chryseobacterium)
The steps and any description are KEGG's general ones. This genome's genes are matched to them by orthology.

## Genes
* mfd (CEQ15_19670): transcription-repair coupling factor [K03723; EC 5.6.2.4]
* uvrA (CEQ15_05425): excinuclease ABC subunit
* CEQ15_07495: excinuclease ABC subunit UvrA [K03701]
* CEQ15_17495: excinuclease ABC subunit UvrB [K03702]
* CEQ15_21555: excinuclease ABC subunit UvrC [K03703]
* CEQ15_08780: ATP-dependent helicase [K03657; EC 5.6.2.4]
* CEQ15_22985: ATP-dependent DNA helicase [K03657; EC 5.6.2.4]
* CEQ15_00275: DNA polymerase I [K02335; EC 2.7.7.7]
* CEQ15_00400: NAD-dependent DNA ligase LigA [K01972; EC 6.5.1.2]

This pathway is Nucleotide excision repair - Chryseobacterium indologenes.
KEGG pathway cio03420
Class: Genetic Information Processing > Replication and repair

Nucleotide excision repair (NER) is a mechanism to recognize and repair bulky DNA damage caused by compounds, environmental carcinogens, and exposure to UV-light. In humans hereditary defects in the NER pathway are linked to at least three diseases: xeroderma pigmentosum (XP), Cockayne syndrome (CS), and trichothiodystrophy (TTD). The repair of damaged DNA involves at least 30 polypeptides within two different sub-pathways of NER known as transcription-coupled repair (TCR-NER) and global genome repair (GGR-NER). TCR refers to the expedited repair of lesions located in the actively transcribed strand of genes by RNA polymerase II (RNAP II). In GGR-NER the first step of damage recognition involves XPC-hHR23B complex together with XPE complex (in prokaryotes, uvrAB complex). The following steps of GGR-NER and TCR-NER are similar.
